(R)-pantothenate biosynthesis in Marinobacterium marinum

Class: Cofactor biosynthesis. Proteins placed by automatic annotation (unreviewed entries).

Sub-pathway: (R)-pantoate from 3-methyl-2-oxobutanoate
Step 1 of 2: 3-methyl-2-oxobutanoate hydroxymethyltransferase (EC 2.1.2.11). Genes: panB (H1S06_00135, A0A7W2A9I0)
  (6R)-5,10-methylene-5,6,7,8-tetrahydrofolate + 3-methyl-2-oxobutanoate + H2O = 2-dehydropantoate + (6S)-5,6,7,8-tetrahydrofolate [RHEA:11824]
Step 2 of 2: 2-dehydropantoate 2-reductase (EC 1.1.1.169). Genes: H1S06_05035 (A0A7W1WX30), H1S06_12100 (A0A7W1WZI3)
  (R)-pantoate + NADP(+) = 2-dehydropantoate + NADPH + H(+) [RHEA:16233]

Sub-pathway: (R)-pantothenate from (R)-pantoate and beta-alanine
Step 1 of 1: pantoate--beta-alanine ligase (AMP-forming) (EC 6.3.2.1). Genes: panC (H1S06_00130, A0A7W1WV22)
  (R)-pantoate + beta-alanine + ATP = (R)-pantothenate + AMP + diphosphate + H(+) [RHEA:10912]
